Pathway: Inositol phosphate metabolism - Roseomonas sp. FDAARGOS_362
KEGG pathway ros00562
Organism: Roseomonas sp. FDAARGOS_362 (Prokaryotes > Bacteria > Alphaproteobacteria > Roseomonas)
Genes are placed on KEGG's reference pathway by orthology. The organism may not use every step.
Class: Metabolism > Carbohydrate metabolism

[Reactions]
* 1D-myo-Inositol 3-phosphate => myo-Inositol. 1D-myo-Inositol 3-phosphate + H2O <=> myo-Inositol + Orthophosphate (R01187, EC 3.1.3.25). Catalysed by myo-inositol-1(or 4)-monophosphatase: CTJ15_06450, CTJ15_07100.
* Inositol 1-phosphate => myo-Inositol. Inositol 1-phosphate + H2O <=> myo-Inositol + Orthophosphate (R01185, EC 3.1.3.25). Catalysed by myo-inositol-1(or 4)-monophosphatase: CTJ15_06450, CTJ15_07100.
* 3-Oxopropanoate => Acetyl-CoA. 3-Oxopropanoate + CoA + NAD+ <=> Acetyl-CoA + CO2 + NADH + H+ (R00705, EC 1.2.1.18, 1.2.1.27). Catalysed by malonate-semialdehyde dehydrogenase (acetylating) / methylmalonate-semialdehyde dehydrogenase: mmsA (CTJ15_00745).
* 3-Oxopropanoate => Acetyl-CoA. 3-Oxopropanoate + CoA + NADP+ <=> Acetyl-CoA + CO2 + NADPH + H+ (R00706, EC 1.2.1.18). Catalysed by malonate-semialdehyde dehydrogenase (acetylating) / methylmalonate-semialdehyde dehydrogenase: mmsA.
* Glycerone phosphate => D-Glyceraldehyde 3-phosphate. D-Glyceraldehyde 3-phosphate <=> Glycerone phosphate (R01015, EC 5.3.1.1). Catalysed by triosephosphate isomerase (TIM): CTJ15_08375.
* myo-Inositol 4-phosphate => myo-Inositol. myo-Inositol 4-phosphate + H2O <=> myo-Inositol + Orthophosphate (R01186, EC 3.1.3.25). Catalysed by myo-inositol-1(or 4)-monophosphatase: CTJ15_06450, CTJ15_07100.
* D-Glucose 6-phosphate <=> 1D-myo-Inositol 3-phosphate (R07324, EC 5.5.1.4). Catalysed by myo-inositol-1-phosphate synthase: CTJ15_01340.

[Compounds on the reference map, across all species]
Acetyl-CoA; D-Glucose 6-phosphate; Glycerone phosphate; D-Glyceraldehyde 3-phosphate; myo-Inositol; D-Glucuronate; 3-Oxopropanoate; D-Tagaturonate; 1,2-Diacyl-sn-glycerol; 2,4,6/3,5-Pentahydroxycyclohexanone; Inositol 1-phosphate; 1-Phosphatidyl-D-myo-inositol; Phytic acid; 1D-myo-Inositol 1,4-bisphosphate; 1D-myo-Inositol 1,3,4-trisphosphate; D-myo-Inositol 1,4,5-trisphosphate; 1D-myo-Inositol 1,3,4,5-tetrakisphosphate; 1-Phosphatidyl-1D-myo-inositol 4-phosphate; 1D-myo-Inositol 1,3,4,5,6-pentakisphosphate; myo-Inositol 4-phosphate; D-Bornesitol; L-Bornesitol; 1D-myo-Inositol 3-phosphate; D-myo-Inositol 1,3-bisphosphate; D-myo-Inositol 3,4-bisphosphate; 3D-3,5/4-Trihydroxycyclohexane-1,2-dione; 1D-myo-Inositol 1,3,4,6-tetrakisphosphate; 1D-myo-Inositol 3,4,5,6-tetrakisphosphate; 1-Phosphatidyl-1D-myo-inositol 3-phosphate; D-myo-Inositol 1,2,4,5,6-pentakisphosphate; Inositol 1,2,3,5,6-pentakisphosphate; 1-Phosphatidyl-D-myo-inositol 4,5-bisphosphate; Phosphatidylinositol-3,4,5-trisphosphate; scyllo-Inositol; 2-Deoxy-5-keto-D-gluconic acid; 2-Deoxy-5-keto-D-gluconic acid 6-phosphate; 1-Diphosinositol pentakisphosphate; 5-PP-InsP5; 1-Phosphatidyl-1D-myo-inositol 3,4-bisphosphate; 1D-myo-Inositol 1,4,5,6-tetrakisphosphate; 1-Phosphatidyl-1D-myo-inositol 3,5-bisphosphate; 1-Phosphatidyl-1D-myo-inositol 5-phosphate; 5-Deoxy-D-glucuronate; CDP-1L-myo-inositol; Bis(1L-myo-inositol)-3,1'-phosphate 1-phosphate; 1D-chiro-Inositol; 1-Keto-D-chiro-inositol; 1D-myo-Inositol 1,5-bis(diphosphate) 2,3,4,6-tetrakisphosphate; 3-Dehydro-scyllo-inosose; 5-Dehydro-L-gluconate

[Related pathways]
* Glycolysis / Gluconeogenesis; Citrate cycle (TCA cycle); Pentose and glucuronate interconversions; Glycerophospholipid metabolism
